Tryptophan metabolism - Pseudomonas putida DOT-T1E
KEGG pathway ppx00380
Organism: Pseudomonas putida DOT-T1E (Prokaryotes > Bacteria > other Gammaproteobacteria > Pseudomonas)
Projected from a reference pathway through KEGG orthologs, so not all of it need apply to this organism.
Class: Metabolism > Amino acid metabolism

Reactions
* 5-Hydroxy-L-tryptophan => Serotonin. 5-Hydroxy-L-tryptophan <=> Serotonin + CO2 (R02701, EC 4.1.1.28). Catalysed by aromatic-L-amino-acid/L-tryptophan decarboxylase: T1E_3359.
* L-Tryptophan => Tryptamine. L-Tryptophan <=> Tryptamine + CO2 (R00685, EC 4.1.1.105, 4.1.1.28). Catalysed by aromatic-L-amino-acid/L-tryptophan decarboxylase: T1E_3359.
* 3-Hydroxyanthranilate => Cinnavalininate. 2 3-Hydroxyanthranilate + 4 Oxygen <=> Cinnavalininate + 2 Superoxide + 2 Hydrogen peroxide + 2 H+ (R02670, EC 1.11.1.21, 1.11.1.6). Catalysed by catalase: catC (T1E_4765), srpA (T1E_1657), T1E_3479; catalase-peroxidase: T1E_1753.
* Indole-3-acetaldehyde => Indole-3-acetate. Indole-3-acetaldehyde + NAD+ + H2O <=> Indole-3-acetate + NADH + H+ (R02678, EC 1.2.1.3). Catalysed by aldehyde dehydrogenase (NAD+): T1E_1733, ald5 (T1E_3939).
* L-Tryptophan => (Indol-3-yl)acetamide. L-Tryptophan + Oxygen <=> (Indol-3-yl)acetamide + CO2 + H2O (R00679, EC 1.13.12.3). Catalysed by tryptophan 2-monooxygenase: tms1 (T1E_2997).
* (Indol-3-yl)acetamide => Indole-3-acetate. (Indol-3-yl)acetamide + H2O <=> Indole-3-acetate + Ammonia (R03096, EC 3.5.1.4). Catalysed by amidase: T1E_5680, T1E_3819.
* 3-Hydroxykynurenamine => 4,8-Dihydroxyquinoline. 3-Hydroxykynurenamine + Oxygen <=> 4,8-Dihydroxyquinoline + Ammonia + Hydrogen peroxide (R04907, EC 1.4.3.4). Catalysed by monoamine oxidase: T1E_1125.
* 2-Oxoadipate => Glutaryl-CoA. 2-Oxoadipate + CoA + NAD+ <=> Glutaryl-CoA + CO2 + NADH + H+ (R01933, EC 1.2.1.-). Catalysed by dihydrolipoyl dehydrogenase: lpdG (T1E_0427), lpd3 (T1E_3946), lpdV (T1E_5102); 2-oxoglutarate dehydrogenase E2 component (dihydrolipoamide succinyltransferase): sucB (T1E_0428).
* Glutaryl-CoA => Crotonoyl-CoA. Glutaryl-CoA + Electron-transferring flavoprotein <=> Crotonoyl-CoA + Reduced electron-transferring flavoprotein + CO2 (R02488, EC 1.3.8.6). Catalysed by glutaryl-CoA dehydrogenase: gcdH (T1E_0579).
* Crotonoyl-CoA => (S)-3-Hydroxybutanoyl-CoA. (S)-3-Hydroxybutanoyl-CoA <=> Crotonoyl-CoA + H2O (R03026, EC 4.2.1.17). Catalysed by enoyl-CoA hydratase: T1E_5589, T1E_0546, T1E_5451, T1E_5533; 3-hydroxyacyl-CoA dehydrogenase / enoyl-CoA hydratase / 3-hydroxybutyryl-CoA epimerase / enoyl-CoA isomerase: fadB (T1E_0604).
* (S)-3-Hydroxybutanoyl-CoA => Acetoacetyl-CoA. (S)-3-Hydroxybutanoyl-CoA + NAD+ <=> Acetoacetyl-CoA + NADH + H+ (R01975, EC 1.1.1.35). Catalysed by 3-hydroxyacyl-CoA dehydrogenase / enoyl-CoA hydratase / 3-hydroxybutyryl-CoA epimerase / enoyl-CoA isomerase: fadB.
* Acetoacetyl-CoA => Acetyl-CoA. 2 Acetyl-CoA <=> CoA + Acetoacetyl-CoA (R00238, EC 2.3.1.16, 2.3.1.9). Catalysed by acetyl-CoA C-acetyltransferase: thio (T1E_0548), thlA (T1E_0149), fadI (T1E_3753), pkt3 (T1E_3602).
* 5-Hydroxykynurenine => 5-Hydroxykynurenamine. 5-Hydroxykynurenamine + CO2 <=> 5-Hydroxykynurenine (R04909, EC 4.1.1.28). Catalysed by aromatic-L-amino-acid/L-tryptophan decarboxylase: T1E_3359.
* 5-Hydroxykynurenamine => 4,6-Dihydroxyquinoline. 5-Hydroxykynurenamine + H2O + Oxygen <=> 4,6-Dihydroxyquinoline + Ammonia + Hydrogen peroxide + H2O (R04908, EC 1.4.3.4). Catalysed by monoamine oxidase: T1E_1125.
* Serotonin => 5-Hydroxyindoleacetaldehyde. Serotonin + H2O + Oxygen <=> 5-Hydroxyindoleacetaldehyde + Ammonia + Hydrogen peroxide (R02908, EC 1.4.3.4). Catalysed by monoamine oxidase: T1E_1125.
* 5-Hydroxyindoleacetaldehyde => 5-Hydroxyindoleacetate. 5-Hydroxyindoleacetaldehyde + NAD+ + H2O <=> 5-Hydroxyindoleacetate + H+ + NADH (R04903, EC 1.2.1.3). Catalysed by aldehyde dehydrogenase (NAD+): T1E_1733, ald5.
* Tryptamine => Indole-3-acetaldehyde. Tryptamine + H2O + Oxygen <=> Indole-3-acetaldehyde + Ammonia + Hydrogen peroxide (R02173, EC 1.4.3.4). Catalysed by monoamine oxidase: T1E_1125.
